# Solute transport > channel-mediated transport > MSL-type mechanosensitive ion channel activities > mechanosensitive ion channel *(MSL1)

Organism: Solanum tuberosum
Source: MapMan bin assignment (Mercator4 v7, UniTato)

Genes assigned to this bin (1):
- Soltu.DM.10G005980

Identifier: 24.3.5.1
Parent bin: Solute transport > channel-mediated transport > MSL-type mechanosensitive ion channel activities
